# Dopaminergic synapse - Pongo pygmaeus (Bornean orangutan)
KEGG pathway ppyg04728
Organism: Pongo pygmaeus (Bornean orangutan) (Eukaryotes > Animals > Mammals > Primates)
The steps and any description are KEGG's general ones. This genome's genes are matched to them by orthology.
Class: Organismal Systems > Nervous system

## Interactions and regulation (reference wiring, genes placed by orthology)
Key: -> activation, -| inhibition, => induced expression, =| repressed expression, --- binding, -+- dissociation, ..> indirect effect, -/- lost interaction, ... state change.
Dopamine -> DRD2; DRD1; DRD5; DRD3/DRD4
DRD2 -| TH (indirect effect)
DRD5 -> 129044246 [GNAQ]; GNAS/GNAL/129021438 [GNAS]
GNAS/GNAL/129021438 [GNAS] -> ADCY5
ADCY5 -> 3',5'-Cyclic AMP
3',5'-Cyclic AMP -> PRKACA/PRKACB/PRKACG
PRKACA/PRKACB/PRKACG -> CREB1 group (CREB1, ATF2, ATF4, CREB3L1, CREB3L4, CREB3L3, CREB3L2, CREB3, CREB5, ATF6B, 129014315 [ATF4]); PPP1R1B; CACNA1D/129009980 [CACNA1C]; GRIN2A/GRIN2B; GRIA1 group (GRIA1, GRIA2, GRIA3, GRIA4) (phosphorylation)
PRKACA/PRKACB/PRKACG -> MAPK12 group (MAPK12, MAPK11, MAPK14, MAPK13, MAPK10, MAPK9, MAPK8) (indirect effect)
PRKACA/PRKACB/PRKACG -| SCN1A (phosphorylation)
MAPK12 group -> FOS
PPP1R1B -| PPP1CA/PPP1CC/PPP1CB
PPP1CA/PPP1CC/PPP1CB -| CACNA1D/129009980 [CACNA1C]; GRIN2A/GRIN2B; GRIA1 group (dephosphorylation)
129044246 [GNAQ] -> PLCB3 group (PLCB3, PLCB2, PLCB4, PLCB1)
PLCB3 group -> D-myo-Inositol 1,4,5-trisphosphate; Diacylglycerol
D-myo-Inositol 1,4,5-trisphosphate -> ITPR1/ITPR2/ITPR3
Diacylglycerol -> PRKCA/PRKCB/PRKCG
PRKCA/PRKCB/PRKCG -> FOS
DRD1 -> 129044246 [GNAQ]; GNAS/GNAL/129021438 [GNAS]
DRD1 --- CALY
DRD2 -> SLC6A3
DRD2 -> GNAI3 group (GNAI3, GNAI2, GNAI1, GNAO1, GNB1, GNB2, GNB5, GNG3, GNG4, GNG5B, GNG5, GNG7, GNG8, GNG10, GNG11, GNG12, GNG13, GNGT1, GNGT2, 129008246 [GNG5], 129011312 [GNG5]); the complex of ARRB1/ARRB2 + PPP2CA group (PPP2CA, PPP2CB, PPP2R1B, PPP2R1A, PPP2R2D, PPP2R2C, PPP2R2B, PPP2R2A, PPP2R3C, PPP2R3A, PPP2R5B, PPP2R5C, PPP2R5E, PPP2R5A, PPP2R5D, 129024029 [PPP2R3], 129034158 [PPP2R5])
GNAI3 group -> KCNJ3 group (KCNJ3, KCNJ6, KCNJ9, KCNJ5); PLCB3 group
GNAI3 group -| CACNA1A/CACNA1B; SCN1A; ADCY5
DRD3/DRD4 -> GNAI3 group
Calcium cation -> CALML6 group (CALML6, CALM1, CALML4, CALM3, CALM2, CALML5, CALML3, 129012457 [CALM], 129012627 [CALM], 129042418 [CALM]); PRKCA/PRKCB/PRKCG; CREB1 group
CALML6 group -> PPP3CA/PPP3CC/PPP3CB; CAMK2G group (CAMK2G, CAMK2D, CAMK2A, CAMK2B)
PPP3CA/PPP3CC/PPP3CB -| PPP1R1B; CACNA1D/129009980 [CACNA1C] (dephosphorylation)
PPP2CA group -| AKT1/AKT2/AKT3 (dephosphorylation)
AKT1/AKT2/AKT3 -| GSK3A/GSK3B (phosphorylation)
GSK3A/GSK3B -| GRIN2A/GRIN2B; the complex of KIF5B/KIF5A/KIF5C + GRIA1 group (indirect effect)
GSK3A/GSK3B -> the complex of CLOCK + BMAL1 (indirect effect)

## Genes
MAOA (129024548): (RefSeq) amine oxidase [flavin-containing] A [K00274; EC 1.4.3.4]
MAOB (129025155): (RefSeq) amine oxidase [flavin-containing] B [K00274; EC 1.4.3.4]
TH (129007931): (RefSeq) tyrosine 3-monooxygenase isoform X2 [K00501; EC 1.14.16.2]
TOMT (129008178): (RefSeq) transmembrane O-methyltransferase [K00545; EC 2.1.1.6]
COMT (129022899): (RefSeq) catechol O-methyltransferase isoform X1 [K00545; EC 2.1.1.6]
DDC (129040685): (RefSeq) aromatic-L-amino-acid decarboxylase isoform X1 [K01593; EC 4.1.1.28, 4.1.1.105]
CALML6 (129010332): (RefSeq) calmodulin-like protein 6 isoform X1 [K02183]
129012457: calmodulin-1-like [K02183]
CALM1 (129012537): (RefSeq) calmodulin-1 [K02183]
129012627: calmodulin-A-like [K02183]
CALML4 (129014128): (RefSeq) LOW QUALITY PROTEIN: calmodulin-like protein 4 [K02183]
CALM3 (129021173): (RefSeq) calmodulin-3 isoform X1 [K02183]
CALM2 (129025203): (RefSeq) calmodulin-2 isoform X1 [K02183]
129042418: calmodulin-alpha-like [K02183]
CALML5 (129045193): (RefSeq) calmodulin-like protein 5 [K02183]
CALML3 (129045194): (RefSeq) calmodulin-like protein 3 [K02183]
CLOCK (129034790): (RefSeq) circadian locomoter output cycles protein kaput isoform X1 [K02223; EC 2.3.1.48]
BMAL1 (129007100): aryl hydrocarbon receptor nuclear translocator-like protein 1 [K02296]
PRKCA (129018207): (RefSeq) protein kinase C alpha type isoform X1 [K02677; EC 2.7.11.13]
GSK3B (129033779): (RefSeq) glycogen synthase kinase-3 beta isoform X1 [K03083; EC 2.7.11.26]
PPP2R1B (129008919): (RefSeq) serine/threonine-protein phosphatase 2A 65 kDa regulatory subunit A beta isoform isoform X2 [K03456]
PPP2R1A (129019445): (RefSeq) serine/threonine-protein phosphatase 2A 65 kDa regulatory subunit A alpha isoform [K03456]
DRD1 (129036655): D(1A) dopamine receptor [K04144]
DRD2 (129008843): D(2) dopamine receptor isoform X1 [K04145]
DRD3 (129033792): D(3) dopamine receptor isoform X1 [K04146]
DRD4 (129007185): D(4) dopamine receptor [K04147]
CACNA1A (129020199): voltage-dependent calcium channel P/Q type alpha-1A [K04344]
PRKACA (129019356): (RefSeq) cAMP-dependent protein kinase catalytic subunit alpha isoform X1 [K04345; EC 2.7.11.11]
PRKACB (129034992): (RefSeq) cAMP-dependent protein kinase catalytic subunit beta isoform X1 [K04345; EC 2.7.11.11]
PRKACG (129044040): (RefSeq) cAMP-dependent protein kinase catalytic subunit gamma [K04345; EC 2.7.11.11]
GNG12 (129034026): guanine nucleotide-binding protein G(I)/G(S)/G(O) subunit gamma-12 [K04347]
PPP3CA (129034686): (RefSeq) protein phosphatase 3 catalytic subunit alpha isoform X1 [K04348; EC 3.1.3.16]
PPP3CC (129042332): (RefSeq) serine/threonine-protein phosphatase 2B catalytic subunit gamma isoform isoform X1 [K04348; EC 3.1.3.16]
PPP3CB (129045259): (RefSeq) serine/threonine-protein phosphatase 2B catalytic subunit beta isoform isoform X1 [K04348; EC 3.1.3.16]
PPP2R2D (129006103): (RefSeq) serine/threonine-protein phosphatase 2A 55 kDa regulatory subunit B delta isoform isoform X1 [K04354]
PPP2R2C (129034916): (RefSeq) protein phosphatase 2, regulatory subunit B, gamma isoform X2 [K04354]
PPP2R2B (129037387): (RefSeq) serine/threonine-protein phosphatase 2A 55 kDa regulatory subunit B beta isoform isoform X1 [K04354]
PPP2R2A (129042456): (RefSeq) serine/threonine-protein phosphatase 2A 55 kDa regulatory subunit B alpha isoform isoform X1 [K04354]
129014315: cyclic AMP-dependent transcription factor ATF-4 [K04374]
ATF4 (129023445): cyclic AMP-dependent transcription factor ATF-4 [K04374]
FOS (129012966): proto-oncogene protein c-fos [K04379]
PPP2CA (129036892): (RefSeq) serine/threonine-protein phosphatase 2A catalytic subunit alpha isoform [K04382; EC 3.1.3.16]
PPP2CB (129042223): (RefSeq) serine/threonine-protein phosphatase 2A catalytic subunit beta isoform isoform X1 [K04382; EC 3.1.3.16]
ARRB1 (129007367): beta-arrestin [K04439]
ARRB2 (129018114): beta-arrestin [K04439]
MAPK10 (129035125): (RefSeq) mitogen-activated protein kinase 10 isoform X1 [K04440; EC 2.7.11.24]
MAPK9 (129036749): (RefSeq) mitogen-activated protein kinase 9 isoform X1 [K04440; EC 2.7.11.24]
MAPK8 (129045142): (RefSeq) mitogen-activated protein kinase 8 isoform X1 [K04440; EC 2.7.11.24]
MAPK12 (129023434): (RefSeq) mitogen-activated protein kinase 12 isoform X7 [K04441; EC 2.7.11.24]
MAPK11 (129023436): (RefSeq) mitogen-activated protein kinase 11 isoform X1 [K04441; EC 2.7.11.24]
MAPK14 (129038359): (RefSeq) mitogen-activated protein kinase 14 isoform X2 [K04441; EC 2.7.11.24]
MAPK13 (129038547): (RefSeq) mitogen-activated protein kinase 13 isoform X1 [K04441; EC 2.7.11.24]
ATF2 (129031088): cyclic AMP-dependent transcription factor ATF-2 [K04450]
AKT1 (129012311): (RefSeq) RAC-alpha serine/threonine-protein kinase isoform X1 [K04456; EC 2.7.11.1]
AKT2 (129019700): (RefSeq) RAC-beta serine/threonine-protein kinase isoform X1 [K04456; EC 2.7.11.1]
AKT3 (129043915): (RefSeq) RAC-gamma serine/threonine-protein kinase isoform X1 [K04456; EC 2.7.11.1]
CAMK2G (129006920): (RefSeq) calcium/calmodulin-dependent protein kinase type II subunit gamma isoform X1 [K04515; EC 2.7.11.17]
CAMK2D (129035669): (RefSeq) calcium/calmodulin-dependent protein kinase type II subunit delta isoform X22 [K04515; EC 2.7.11.17]
CAMK2A (129036724): (RefSeq) calcium/calmodulin-dependent protein kinase type II subunit alpha isoform X1 [K04515; EC 2.7.11.17]
CAMK2B (129040335): (RefSeq) calcium/calmodulin-dependent protein kinase type II subunit beta isoform X1 [K04515; EC 2.7.11.17]
GNAO1 (129015388): guanine nucleotide-binding protein G(o) subunit alpha [K04534]
GNB1 (129010336): guanine nucleotide-binding protein G(I)/G(S)/G(T) subunit beta-1 [K04536]
GNB2 (129041120): guanine nucleotide-binding protein G(I)/G(S)/G(T) subunit beta-2 [K04537]
GNB5 (129013946): guanine nucleotide-binding protein subunit beta-5 [K04539]
GNG3 (129008134): guanine nucleotide-binding protein G(I)/G(S)/G(O) subunit gamma-3 [K04540]
GNG4 (129016032): guanine nucleotide-binding protein G(I)/G(S)/G(O) subunit gamma-4 [K04541]
129008246: guanine nucleotide-binding protein G(I)/G(S)/G(O) subunit gamma-5 [K04542]
129011312: guanine nucleotide-binding protein G(I)/G(S)/G(O) subunit gamma-5 [K04542]
GNG5B (129025374): guanine nucleotide-binding protein G(I)/G(S)/G(O) subunit gamma-5 [K04542]
GNG5 (129031809): guanine nucleotide-binding protein G(I)/G(S)/G(O) subunit gamma-5 [K04542]
GNG7 (129020731): guanine nucleotide-binding protein G(I)/G(S)/G(O) subunit gamma-7 [K04543]
GNG8 (129021175): guanine nucleotide-binding protein G(I)/G(S)/G(O) subunit gamma-8 [K04544]
GNG10 (129043674): guanine nucleotide-binding protein G(I)/G(S)/G(O) subunit gamma-10 [K04545]
GNG11 (129041352): guanine nucleotide-binding protein G(I)/G(S)/G(O) subunit gamma-11 [K04546]
GNG13 (129016211): guanine nucleotide-binding protein G(I)/G(S)/G(O) subunit gamma-13 [K04547]
GNGT1 (129041406): guanine nucleotide-binding protein G(T) subunit gamma-T1 [K04548]
GNGT2 (129018370): guanine nucleotide-binding protein G(I)/G(S)/G(O) subunit gamma-T2 [K04549]
GNAI3 (129019407): guanine nucleotide-binding protein G(i) subunit alpha [K04630]
GNAI2 (129032636): guanine nucleotide-binding protein G(i) subunit alpha [K04630]
GNAI1 (129040364): guanine nucleotide-binding protein G(i) subunit alpha [K04630]
129021438: guanine nucleotide-binding protein G(s) subunit alpha [K04632]
GNAS (129021439): guanine nucleotide-binding protein G(s) subunit alpha [K04632]
GNAL (129018752): guanine nucleotide-binding protein G(olf) subunit alpha [K04633]
129044246: guanine nucleotide-binding protein G(q) subunit alpha [K04634]
SCN1A (129031534): voltage-gated sodium channel type I alpha [K04833]
CACNA1B (129044220): voltage-dependent calcium channel N type alpha-1B [K04849]
129009980: voltage-dependent calcium channel L type alpha-1C [K04850]
CACNA1D (129034246): voltage-dependent calcium channel L type alpha-1D [K04851]
ITPR1 (129033652): (RefSeq) inositol 1,4,5-trisphosphate receptor type 1 isoform X1 [K04958]
ITPR2 (129009721): inositol 1,4,5-triphosphate receptor type 2 [K04959]
ITPR3 (129037908): (RefSeq) inositol 1,4,5-trisphosphate receptor type 3 isoform X4 [K04960]
KCNJ3 (129031940): potassium inwardly-rectifying channel subfamily J member 3 [K04997]
KCNJ5 (129008886): potassium inwardly-rectifying channel subfamily J member 5 [K04999]
KCNJ6 (129022674): potassium inwardly-rectifying channel subfamily J member 6 [K05000]
KCNJ9 (129014512): potassium inwardly-rectifying channel subfamily J member 9 [K05002]
SLC6A3 (129037482): (RefSeq) sodium-dependent dopamine transporter isoform X1 [K05036]
GRIA1 (129036993): glutamate receptor 1 isoform X1 [K05197]
GRIA2 (129035351): glutamate receptor 2 isoform X1 [K05198]
GRIA3 (129024407): glutamate receptor 3 isoform X3 [K05199]
GRIA4 (129008164): glutamate receptor 4 isoform X1 [K05200]
GRIN2A (129015235): glutamate receptor ionotropic, NMDA 2A isoform X1 [K05209]
GRIN2B (129010410): glutamate receptor ionotropic, NMDA 2B isoform X1 [K05210]
DRD5 (129035213): D(1B) dopamine receptor [K05840]
PLCB3 (129008805): (RefSeq) 1-phosphatidylinositol 4,5-bisphosphate phosphodiesterase beta-3 [K05858; EC 3.1.4.11]
PLCB2 (129014406): (RefSeq) 1-phosphatidylinositol 4,5-bisphosphate phosphodiesterase beta-2 isoform X1 [K05858; EC 3.1.4.11]
PLCB4 (129021599): (RefSeq) 1-phosphatidylinositol 4,5-bisphosphate phosphodiesterase beta-4 isoform X5 [K05858; EC 3.1.4.11]
PLCB1 (129022097): (RefSeq) 1-phosphatidylinositol 4,5-bisphosphate phosphodiesterase beta-1 isoform X2 [K05858; EC 3.1.4.11]
CREB1 (129031993): cyclic AMP-responsive element-binding protein 1 [K05870]
PPP1CA (129007095): (RefSeq) serine/threonine-protein phosphatase PP1-alpha catalytic subunit [K06269; EC 3.1.3.16]
PPP1CC (129009997): (RefSeq) serine/threonine-protein phosphatase PP1-gamma catalytic subunit [K06269; EC 3.1.3.16]
PPP1CB (129030061): (RefSeq) serine/threonine-protein phosphatase PP1-beta catalytic subunit [K06269; EC 3.1.3.16]
ADCY5 (129032789): (RefSeq) adenylate cyclase type 5 isoform X1 [K08045; EC 4.6.1.1]
SLC18A2 (129006353): (RefSeq) synaptic vesicular amine transporter [K08155]
SLC18A1 (129042624): (RefSeq) chromaffin granule amine transporter isoform X1 [K08155]
GSK3A (129019870): (RefSeq) glycogen synthase kinase-3 alpha [K08822; EC 2.7.11.26]
CREB5 (129040906): cyclic AMP-responsive element-binding protein 5 [K09047]
CREB3L1 (129008044): cyclic AMP-responsive element-binding protein 3 [K09048]
CREB3L4 (129019132): cyclic AMP-responsive element-binding protein 3 [K09048]
CREB3L3 (129020317): cyclic AMP-responsive element-binding protein 3 [K09048]
CREB3L2 (129040410): cyclic AMP-responsive element-binding protein 3 [K09048]
CREB3 (129044236): cyclic AMP-responsive element-binding protein 3 [K09048]
ATF6B (129039437): cyclic AMP-dependent transcription factor ATF-6 beta [K09049]
KIF5B (129006894): (RefSeq) kinesin-1 heavy chain [K10396; EC 5.6.1.3]
KIF5A (129010952): (RefSeq) kinesin heavy chain [K10396; EC 5.6.1.3]
KIF5C (129031485): (RefSeq) kinesin heavy chain [K10396; EC 5.6.1.3]
PPP2R3C (129012296): (RefSeq) serine/threonine-protein phosphatase 2A regulatory subunit B'' subunit gamma isoform X1 [K11583]
129024029: serine/threonine-protein phosphatase 2A regulatory subunit B'' subunit beta isoform X2 [K11583]
PPP2R3A (129032783): (RefSeq) serine/threonine-protein phosphatase 2A regulatory subunit B'' subunit alpha isoform X1 [K11583]
PPP2R5B (129007141): (RefSeq) serine/threonine-protein phosphatase 2A 56 kDa regulatory subunit beta isoform [K11584]
PPP2R5C (129012225): (RefSeq) serine/threonine-protein phosphatase 2A 56 kDa regulatory subunit gamma isoform isoform X2 [K11584]
PPP2R5E (129013302): (RefSeq) serine/threonine-protein phosphatase 2A 56 kDa regulatory subunit epsilon isoform isoform X1 [K11584]
PPP2R5A (129031888): (RefSeq) serine/threonine-protein phosphatase 2A 56 kDa regulatory subunit alpha isoform isoform X1 [K11584]
129034158: LOW QUALITY PROTEIN: serine/threonine-protein phosphatase 2A 56 kDa regulatory subunit gamma isoform-like [K11584]
PPP2R5D (129039546): (RefSeq) serine/threonine-protein phosphatase 2A 56 kDa regulatory subunit delta isoform isoform X1 [K11584]
CALY (129006022): neuron-specific vesicular protein calcyon [K15493]
PPP1R1B (129017118): (RefSeq) protein phosphatase 1 regulatory subunit 1B [K15494]
PRKCB (129015694): (RefSeq) protein kinase C beta type isoform X1 [K19662; EC 2.7.11.13]
PRKCG (129019849): (RefSeq) protein kinase C gamma type [K19663; EC 2.7.11.13]
